A KEGG organism pathway
Organism: Mauremys reevesii (Reeves's turtle) (Eukaryotes > Animals > Reptiles > Testudines)
The steps and any description are KEGG's general ones. This genome's genes are matched to them by orthology.

Reactions:
Riboflavin => FMN. ATP + Riboflavin <=> ADP + FMN (R00549, EC 2.7.1.26). Catalysed by riboflavin kinase: RFK (120407564).
FMN => FAD. ATP + FMN <=> Diphosphate + FAD (R00161, EC 2.7.7.2). Catalysed by FAD synthetase: FLAD1 (120389969).
FMN => Riboflavin. FMN + H2O <=> Riboflavin + Orthophosphate (R00548, EC 3.1.3.2). Catalysed by tartrate-resistant acid phosphatase type 5: ACP5 (120391485); low molecular weight phosphotyrosine protein phosphatase: ACP1 (120401349); lysosomal acid phosphatase: ACP2 (120403278).
Riboflavin => Reduced riboflavin. Reduced riboflavin + NADP+ <=> Riboflavin + NADPH + H+ (R05707, EC 1.5.1.30). Catalysed by biliverdin reductase / flavin reductase: BLVRB (120388171).
FAD => FMN. FAD + H2O <=> AMP + FMN (R00160, EC 3.6.1.9). Catalysed by ectonucleotide pyrophosphatase/phosphodiesterase family member 1/3: ENPP3 (120401704), ENPP1 (120401731).
FAD => FADH2. FAD + NADPH + H+ <=> FADH2 + NADP+ (R09520, EC 1.5.1.30). Catalysed by biliverdin reductase / flavin reductase: BLVRB.

The pathway described above: Riboflavin metabolism - Mauremys reevesii (Reeves's turtle)
KEGG pathway mrv00740
Class: Metabolism > Metabolism of cofactors and vitamins
